Organism: Burkholderia pseudomallei K96243. Proteins placed by automatic annotation (unreviewed entries).

Sub-pathway: XMP from IMP
Step 1 of 1: IMP dehydrogenase (EC 1.1.1.205). Genes: guaB (BPSL2129, Q63T40)
  IMP + NAD(+) + H2O = XMP + NADH + H(+) [RHEA:11708]

Pathway: XMP biosynthesis via de novo pathway (purine metabolism) in Burkholderia pseudomallei K96243.
